Organism: Roseimicrobium gellanilyticum. Proteins placed by automatic annotation (unreviewed entries).

Sub-pathway: IMP from hypoxanthine
Step 1 of 1: hypoxanthine phosphoribosyltransferase (EC 2.4.2.8). Genes: DES53_101797 (A0A366HV71)
  IMP + diphosphate = hypoxanthine + 5-phospho-alpha-D-ribose 1-diphosphate [RHEA:17973]
  GMP + diphosphate = guanine + 5-phospho-alpha-D-ribose 1-diphosphate [RHEA:25424]

Pathway: IMP biosynthesis via salvage pathway (purine metabolism) in Roseimicrobium gellanilyticum.
